Lipoprotein biosynthesis (N-acyl transfer) in Luteimicrobium xylanilyticum

Class: Protein modification. Proteins placed by automatic annotation (unreviewed entries).

Member: apolipoprotein N-acyltransferase (EC 2.3.1.269). Genes: lnt (KDY119_01798, A0A5P9QAL3)
  N-terminal S-1,2-diacyl-sn-glyceryl-L-cysteinyl-[lipoprotein] + a glycerophospholipid = N-acyl-S-1,2-diacyl-sn-glyceryl-L-cysteinyl-[lipoprotein] + a 2-acyl-sn-glycero-3-phospholipid + H(+) [RHEA:48228]
